Cysteine and methionine metabolism - Komagataeibacter nataicola
KEGG pathway kna00270
Organism: Komagataeibacter nataicola (Prokaryotes > Bacteria > Alphaproteobacteria > Komagataeibacter)
Genes are placed on KEGG's reference pathway by orthology. The organism may not use every step.
Class: Metabolism > Amino acid metabolism

Cysteine and methionine are sulfur-containing amino acids. Cysteine is synthesized from serine through different pathways in different organism groups. In bacteria and plants, cysteine is converted from serine (via acetylserine) by transfer of hydrogen sulfide. In animals, methionine-derived homocysteine is used as sulfur source and its condensation product with serine (cystathionine) is converted to cysteine. Cysteine is metabolized to pyruvate in multiple routes. Methionine is an essential amino acid, which animals cannot synthesize. In bacteria and plants, methionine is synthesized from aspartate. S-Adenosylmethionine (SAM), synthesized from methionine and ATP, is a methyl group donor in many important transfer reactions including DNA methylation for regulation of gene expression. SAM may also be used to regenerate methionine in the methionine salvage pathway.

Cysteine biosynthesis, serine => cysteine (module M00021, complete in this genome)
1. L-Serine <=> O-Acetyl-L-serine. L-Serine + Acetyl-CoA <=> O-Acetyl-L-serine + CoA (R00586, EC 2.3.1.30). Catalysed by serine O-acetyltransferase: B0W47_12145.
2. O-Acetyl-L-serine + Hydrogen sulfide => L-Cysteine. O-Acetyl-L-serine + Hydrogen sulfide <=> L-Cysteine + Acetate (R00897, EC 2.5.1.47). Catalysed by cysteine synthase: B0W47_06695, B0W47_07405.

Methionine salvage pathway (module M00034, partly present)
1. L-Methionine => S-Adenosyl-L-methionine. Orthophosphate + Diphosphate + S-Adenosyl-L-methionine <=> ATP + L-Methionine + H2O (R00177, EC 2.5.1.6). Catalysed by S-adenosylmethionine synthetase: B0W47_09315.
2. S-Adenosyl-L-methionine => S-Adenosylmethioninamine. S-Adenosyl-L-methionine + H+ <=> S-Adenosylmethioninamine + CO2 (R00178, EC 4.1.1.50). Catalysed by S-adenosylmethionine decarboxylase: B0W47_12285.
3. S-Adenosylmethioninamine => 5'-Methylthioadenosine. S-Adenosylmethioninamine + Putrescine <=> 5'-Methylthioadenosine + Spermidine (R01920, EC 2.5.1.16). Catalysed by spermidine synthase: B0W47_12290.
4. 5'-Methylthioadenosine => 5-Methylthio-D-ribose. Reaction R01401. No gene is listed for this step.
5. 5-Methylthio-D-ribose => S-Methyl-5-thio-D-ribose 1-phosphate. ATP + 5-Methylthio-D-ribose <=> ADP + S-Methyl-5-thio-D-ribose 1-phosphate (R04143, EC 2.7.1.100). Catalysed by 5-methylthioribose kinase: B0W47_02210.
* Alternative to steps 4-5: 5'-Methylthioadenosine => S-Methyl-5-thio-D-ribose 1-phosphate. 5'-Methylthioadenosine + Orthophosphate <=> Adenine + S-Methyl-5-thio-D-ribose 1-phosphate (R01402, EC 2.4.2.28). Catalysed by 5'-methylthioadenosine phosphorylase: B0W47_13350; purine-nucleoside/S-methyl-5'-thioadenosine phosphorylase / adenosine deaminase: B0W47_11600.
6. S-Methyl-5-thio-D-ribose 1-phosphate <=> S-Methyl-5-thio-D-ribulose 1-phosphate (R04420, EC 5.3.1.23). Catalysed by methylthioribose-1-phosphate isomerase: B0W47_12680.
7. S-Methyl-5-thio-D-ribulose 1-phosphate => 2,3-Diketo-5-methylthiopentyl-1-phosphate. S-Methyl-5-thio-D-ribulose 1-phosphate <=> 2,3-Diketo-5-methylthiopentyl-1-phosphate + H2O (R07392, EC 4.2.1.109). Catalysed by methylthioribulose-1-phosphate dehydratase: B0W47_06760.
8. 2,3-Diketo-5-methylthiopentyl-1-phosphate => 2-Hydroxy-3-keto-5-methylthiopentenyl-1-phosphate. Reaction R07393. No gene is listed for this step.
9. 2-Hydroxy-3-keto-5-methylthiopentenyl-1-phosphate => 1,2-Dihydroxy-5-(methylthio)pent-1-en-3-one. Reaction R07394. No gene is listed for this step.
* Alternative to steps 8-9: 2,3-Diketo-5-methylthiopentyl-1-phosphate => 1,2-Dihydroxy-5-(methylthio)pent-1-en-3-one. 2,3-Diketo-5-methylthiopentyl-1-phosphate + H2O <=> 1,2-Dihydroxy-5-(methylthio)pent-1-en-3-one + Orthophosphate (R07395, EC 3.1.3.77). Catalysed by enolase-phosphatase E1: B0W47_06750.
10. 1,2-Dihydroxy-5-(methylthio)pent-1-en-3-one => 4-Methylthio-2-oxobutanoic acid. 1,2-Dihydroxy-5-(methylthio)pent-1-en-3-one + Oxygen <=> 4-Methylthio-2-oxobutanoic acid + Formate (R07364, EC 1.13.11.54). Catalysed by 1,2-dihydroxy-3-keto-5-methylthiopentene dioxygenase: B0W47_06755.
11. 4-Methylthio-2-oxobutanoic acid => L-Methionine. Reaction R07396 or R12507. No gene is listed for this step.

Methionine biosynthesis, aspartate => homoserine => methionine (module M00017, partly present)
1. L-Aspartate => 4-Phospho-L-aspartate. ATP + L-Aspartate <=> ADP + 4-Phospho-L-aspartate (R00480, EC 2.7.2.4). Catalysed by aspartate kinase: B0W47_02635.
2. 4-Phospho-L-aspartate => L-Aspartate 4-semialdehyde. L-Aspartate 4-semialdehyde + Orthophosphate + NADP+ <=> 4-Phospho-L-aspartate + NADPH + H+ (R02291, EC 1.2.1.11). Catalysed by aspartate-semialdehyde dehydrogenase: B0W47_09920.
3. L-Aspartate 4-semialdehyde <=> L-Homoserine. L-Homoserine + NAD+ <=> L-Aspartate 4-semialdehyde + NADH + H+ (R01773, EC 1.1.1.3). Catalysed by homoserine dehydrogenase: B0W47_06985. Alternatively: L-Homoserine + NADP+ <=> L-Aspartate 4-semialdehyde + NADPH + H+ (R01775, EC 1.1.1.3). Catalysed by homoserine dehydrogenase: B0W47_06985.
4. L-Homoserine <=> O-Succinyl-L-homoserine. Succinyl-CoA + L-Homoserine <=> CoA + O-Succinyl-L-homoserine (R01777, EC 2.3.1.46). Catalysed by homoserine O-acetyltransferase/O-succinyltransferase: B0W47_03975; homoserine O-succinyltransferase/O-acetyltransferase: B0W47_03445.
5. O-Succinyl-L-homoserine => L-Cystathionine. Reaction R03260. No gene is listed for this step.
6. From the product of step 3: L-Homoserine => O-Phospho-L-homoserine. Reaction R01771. No gene is listed for this step.
7. O-Phospho-L-homoserine => L-Cystathionine. Reaction R13363. No gene is listed for this step.
8. L-Cystathionine => L-Homocysteine. L-Cystathionine + H2O <=> L-Homocysteine + Ammonia + Pyruvate (R01286, EC 4.4.1.13). Catalysed by cysteine-S-conjugate beta-lyase: B0W47_03255.
9. L-Homocysteine => L-Methionine. 5-Methyltetrahydrofolate + L-Homocysteine <=> Tetrahydrofolate + L-Methionine (R00946, EC 2.1.1.13). Catalysed by 5-methyltetrahydrofolate--homocysteine methyltransferase: B0W47_10215. Alternatively: 5-Methyltetrahydropteroyltri-L-glutamate + L-Homocysteine <=> Tetrahydropteroyltri-L-glutamate + L-Methionine (R04405, EC 2.1.1.14). Catalysed by 5-methyltetrahydropteroyltriglutamate--homocysteine methyltransferase: B0W47_15165.

Further reactions
* S-Adenosyl-L-homocysteine => L-Homocysteine. S-Adenosyl-L-homocysteine + H2O <=> Adenosine + L-Homocysteine (R00192, EC 3.13.2.1). Catalysed by adenosylhomocysteinase: B0W47_11175.
* 1,2-Dihydroxy-5-(methylthio)pent-1-en-3-one => 3-(Methylthio)propanoate. 1,2-Dihydroxy-5-(methylthio)pent-1-en-3-one + Oxygen <=> 3-(Methylthio)propanoate + Formate + CO (R07363, EC 1.13.11.53). Catalysed by 1,2-dihydroxy-3-keto-5-methylthiopentene dioxygenase: B0W47_06755.
* L-Homoserine => O-Acetyl-L-homoserine. Acetyl-CoA + L-Homoserine <=> CoA + O-Acetyl-L-homoserine (R01776, EC 2.3.1.31). Catalysed by homoserine O-acetyltransferase/O-succinyltransferase: B0W47_03975; homoserine O-succinyltransferase/O-acetyltransferase: B0W47_03445.
* 2-Oxobutanoate <=> (S)-2-Aminobutanoate. (S)-2-Aminobutanoate + 2-Oxoglutarate <=> 2-Oxobutanoate + L-Glutamate (R10991, EC 2.6.1.42). Catalysed by branched-chain amino acid aminotransferase: B0W47_10085, B0W47_09110.
* (S)-2-Aminobutanoate => gamma-L-Glutamyl-L-2-aminobutyrate. ATP + L-Glutamate + (S)-2-Aminobutanoate <=> ADP + Orthophosphate + gamma-L-Glutamyl-L-2-aminobutyrate (R10993, EC 6.3.2.2). Catalysed by glutamate---cysteine ligase: B0W47_02730.
* gamma-L-Glutamyl-L-2-aminobutyrate => Ophthalmate. ATP + gamma-L-Glutamyl-L-2-aminobutyrate + Glycine <=> ADP + Orthophosphate + Ophthalmate (R10994, EC 6.3.2.3). Catalysed by glutathione synthase: B0W47_13210.
* O-Succinyl-L-homoserine => L-Homocysteine. O-Succinyl-L-homoserine + Hydrogen sulfide <=> L-Homocysteine + Succinate (R01288, EC 2.5.1.-). Catalysed by O-succinylhomoserine sulfhydrylase: B0W47_07285.
* L-Cysteine <=> Pyruvate. L-Cysteine + H2O <=> Hydrogen sulfide + Pyruvate + Ammonia (R00782, EC 4.4.1.13). Catalysed by cysteine-S-conjugate beta-lyase: B0W47_03255.
* 3-Sulfino-L-alanine => 3-Sulfinylpyruvate. 3-Sulfino-L-alanine + 2-Oxoglutarate <=> 3-Sulfinylpyruvate + L-Glutamate (R02619, EC 2.6.1.1). Catalysed by aspartate aminotransferase: B0W47_16275, B0W47_04455, B0W47_04460.
* Mercaptopyruvate => Pyruvate. Mercaptopyruvate + Thioredoxin <=> Hydrogen sulfide + Pyruvate + Thioredoxin disulfide (R03105, EC 2.8.1.2). Catalysed by thiosulfate/3-mercaptopyruvate sulfurtransferase: B0W47_01825, B0W47_03260.
* L-Cysteine <=> Mercaptopyruvate. L-Cysteine + 2-Oxoglutarate <=> Mercaptopyruvate + Glutamate (R00896, EC 2.6.1.1). Catalysed by aspartate aminotransferase: B0W47_16275, B0W47_04455, B0W47_04460.
* L-Cysteate <=> 3-Sulfopyruvate. L-Cysteate + 2-Oxoglutarate <=> 3-Sulfopyruvate + L-Glutamate (R02433, EC 2.6.1.1). Catalysed by aspartate aminotransferase: B0W47_16275, B0W47_04455, B0W47_04460.
* L-Cystine => Thiocysteine. L-Cystine + H2O <=> Pyruvate + Ammonia + Thiocysteine (R02408, EC 4.4.1.13). Catalysed by cysteine-S-conjugate beta-lyase: B0W47_03255.
* O-Phospho-L-serine <=> 3-Phosphonooxypyruvate. O-Phospho-L-serine + 2-Oxoglutarate <=> 3-Phosphonooxypyruvate + L-Glutamate (R04173, EC 2.6.1.52). Catalysed by phosphoserine aminotransferase: B0W47_12590.
* 3-Phosphonooxypyruvate <=> 3-Phospho-D-glycerate. 3-Phospho-D-glycerate + NAD+ <=> 3-Phosphonooxypyruvate + NADH + H+ (R01513, EC 1.1.1.95). Catalysed by D-3-phosphoglycerate dehydrogenase / 2-oxoglutarate reductase: B0W47_02245.
* O-Phospho-L-serine => L-Cysteine. O-Phospho-L-serine + Hydrogen sulfide <=> L-Cysteine + Orthophosphate (R07274, EC 2.5.1.47). Catalysed by cysteine synthase: B0W47_06695, B0W47_07405.
* L-Methionine S-oxide => L-Methionine. L-Methionine + Thioredoxin disulfide + H2O <=> L-Methionine S-oxide + Thioredoxin (R02025, EC 1.8.4.14). Catalysed by L-methionine (R)-S-oxide reductase: B0W47_07050.

Modules complete in this genome
* Cysteine biosynthesis, serine => cysteine (M00021)
